# H2aj
Organism: Rattus norvegicus (translated from human by orthology)
Evidence: text mining, prediction, high-throughput screens or automatic expansion of pathway diagrams; not curated as such by hand
Identifier: A9UMV8
Protein name: Histone H2A.J

Text-mined or predicted regulation:
- A0A8I6AW38 acts on H2aj [REACH; PMID 21501031, 25590866, 25849309, 28870132]
- LOC102553848 acts on H2aj [REACH; PMID 21501031, 25590866, 25849309, 28870132]
- Ccdc6 acts on H2aj [REACH; PMID 22655027, 24059746, 25970781]
- Hmga2 acts on H2aj [REACH, Sparser; PMID 17222355, 26045162, 29914080]
- A6JM14 acts on H2aj [REACH; PMID 25487737, 26500027]
- Aurkb (Aurora kinase B) acts on H2aj [REACH, RLIMS-P, Sparser; PMID 27389782, 31982864]
- Pbk acts on H2aj [REACH, RLIMS-P, Sparser; PMID 27016423, 28404919]
- Tp53 (Cellular tumor antigen p53) acts on H2aj [REACH; PMID 15177039, 24413150]
- A0A0G2K8L3 acts on H2aj [REACH; PMID 26633535]
- A0A0U5J7B5 acts on H2aj [REACH, Sparser; PMID 25277183]
- A0A8I6A306 acts on H2aj [REACH; PMID 35258628]
- A0A8I6AJB8 acts on H2aj [REACH; PMID 23240041]
- A0A8I6AMA1 acts on H2aj [REACH; PMID 26068589]
- A6HHT5 acts on H2aj [Reactome; PMID 17312021]
- Apc acts on H2aj [RLIMS-P; PMID 18454178]
- Egf acts on H2aj [RLIMS-P, Sparser; PMID 21224359]
- Eln acts on H2aj [Sparser; PMID 23772364]
- Ets2 acts on H2aj [REACH, Sparser; PMID 22247964]
- F1M556 acts on H2aj [REACH, Sparser; PMID 27558312]
- Fbp1 (Fructose-1,6-bisphosphatase 1) acts on H2aj [REACH; PMID 29312595]
- Fn1 acts on H2aj [REACH; PMID 21567080]
- Fos (Protein c-Fos) acts on H2aj [REACH; PMID 33256213]
- Igbp1 (Immunoglobulin-binding protein 1) acts on H2aj [Sparser; PMID 33737606]
- Itga4 acts on H2aj [Sparser; PMID 33737606]
- Prkca acts on H2aj [NetworKIN; PMID 17570479]
- Prkg1 acts on H2aj [NetworKIN; PMID 17570479]
- Ran (GTP-binding nuclear protein Ran) acts on H2aj [REACH; PMID 26864624]
- Rcc1 acts on H2aj [REACH; PMID 26864624]
- Rpa2 (Replication protein A 32 kDa subunit) acts on H2aj [REACH; PMID 26183880]
- Slk acts on H2aj [REACH; PMID 26941327]
- Thg1l (Probable tRNA(His) guanylyltransferase) acts on H2aj [Sparser; PMID 26552700]
- Timm8a (Mitochondrial import inner membrane translocase subunit Tim8 A) acts on H2aj [REACH, Sparser; PMID 27558312]
- Tlk2 acts on H2aj [REACH; PMID 30101194]
- Trim28 (Transcription intermediary factor 1-beta) acts on H2aj [REACH; PMID 26864624]
- Signalling regulators without a cited paper, each acts on H2aj: Eya4 [Reactome]
- Fos (Protein c-Fos) regulates transcription of H2aj [ENCODE-proximal, PAZAR, DoRothEA confidence D; PMID 20139302]
- Lef1 induces transcription of H2aj [ExTRI; PMID 22431734]
- Tbp regulates transcription of H2aj [ENCODE-proximal, PAZAR, DoRothEA confidence D; PMID 7642525]
- Transcription factors without a cited paper, each regulates transcription of H2aj: A0A8I5ZMQ8 [ENCODE-distal, ENCODE-proximal, PAZAR, DoRothEA confidence D]; A6IXY6, A6JIQ4, A6K7B1, A6KID6, Fosl2, Hnf4g, Rad21, Rxra [ENCODE-distal]; A6J8V5, A6JNT8, Bclaf1, Bdp1, Gata1, Gtf2b, Gtf2f1, Kat2a, Mxi1, Nelfe, Nfkb1, Nfya, Nfyb, Nr3c1, Polr3a, Sin3a, Sirt6, Srebf1, Taf1, Taf7, Tal1, Tcf12, Trim28, Yy1 [ENCODE-proximal]; A6JMJ5, A6JX14, Cebpd, Sp4, Thap1, Zfx [ReMap, DoRothEA confidence D]; A6KC47, Egr1, Esr1, Foxp1, Gata3, Tfap2c, Zfp263 [PAZAR, DoRothEA confidence D]; Cebpb, Ep300, Jun, Jund, Maff, Sp1 [ENCODE-distal, ENCODE-proximal]; Ets1 [ENCODE-proximal, PAZAR, ReMap, DoRothEA confidence D]; Foxa1 [ENCODE-distal, HOCOMOCO, JASPAR, PAZAR, DoRothEA confidence C]; Foxm1 [HOCOMOCO, ReMap, DoRothEA confidence C]; Gata2 [ENCODE-proximal, PAZAR, DoRothEA confidence D]; Hnf4a [ENCODE-distal, PAZAR, DoRothEA confidence D]; Irf3 [ENCODE-proximal, ReMap, DoRothEA confidence D]
- Phosphorylation at Ser17 by A6J4J4 [REACH, Sparser; PMID 15279774, 22559321]; A0A8I6AMA1 [REACH; PMID 26068589]